MapMan bin: Cell cycle organisation > mitosis and meiosis > meiotic recombination > meiotic crossover > class II interference-insensitive crossover pathway > MUS81-dependent pathway > MUS81-EME1 Holliday junction cleavage heterodimer > component EME1
Species: Dioscorea dumetorum
Database: MapMan bin assignment (PLAZA 5.0)
Identifier: 13.3.5.5.2.1.1.2
Parent bin: Cell cycle organisation > mitosis and meiosis > meiotic recombination > meiotic crossover > class II interference-insensitive crossover pathway > MUS81-dependent pathway > MUS81-EME1 Holliday junction cleavage heterodimer

Genes assigned to this bin (1):
- DDU242G0011
